Pathway: Glycolysis / Gluconeogenesis - Frankliniella occidentalis (western flower thrips)
KEGG pathway foc00010
Organism: Frankliniella occidentalis (western flower thrips) (Eukaryotes > Animals > Insects > other Insecta)
The steps and any description are KEGG's general ones. This genome's genes are matched to them by orthology.
Class: Metabolism > Carbohydrate metabolism

[Glycolysis (Embden-Meyerhof pathway), glucose => pyruvate (module M00001, complete in this genome)]
(1) alpha-D-Glucose => alpha-D-Glucose 6-phosphate. ATP + alpha-D-Glucose <=> ADP + alpha-D-Glucose 6-phosphate (R01786, EC 2.7.1.1). Catalysed by hexokinase: 113205114. Alternatively: alpha-D-Glucose + ADP <=> alpha-D-Glucose 6-phosphate + AMP (R09085, EC 2.7.1.147). Catalysed by ADP-dependent glucokinase: 113211946.
(2) alpha-D-Glucose 6-phosphate <=> D-Fructose 6-phosphate (R13199, EC 5.3.1.9). Catalysed by glucose-6-phosphate isomerase: Pgi (113209585).
(3) D-Fructose 6-phosphate => D-Fructose 1,6-bisphosphate. ATP + D-Fructose 6-phosphate <=> ADP + D-Fructose 1,6-bisphosphate (R00756, EC 2.7.1.11). Catalysed by 6-phosphofructokinase 1: Pfk (113217647).
(4) D-Fructose 1,6-bisphosphate <=> Glycerone phosphate + D-Glyceraldehyde 3-phosphate (R01068, EC 4.1.2.13). Catalysed by fructose-bisphosphate aldolase, class I: 113205804, Ald1 (113208513).
(5) Glycerone phosphate <=> D-Glyceraldehyde 3-phosphate. D-Glyceraldehyde 3-phosphate <=> Glycerone phosphate (R01015, EC 5.3.1.1). Catalysed by triosephosphate isomerase (TIM): Tpi (113203496).
(6) D-Glyceraldehyde 3-phosphate <=> 3-Phospho-D-glyceroyl phosphate. D-Glyceraldehyde 3-phosphate + Orthophosphate + NAD+ <=> 3-Phospho-D-glyceroyl phosphate + NADH + H+ (R01061, EC 1.2.1.12). Catalysed by glyceraldehyde 3-phosphate dehydrogenase (phosphorylating): 113206897.
(7) 3-Phospho-D-glyceroyl phosphate <=> 3-Phospho-D-glycerate. ATP + 3-Phospho-D-glycerate <=> ADP + 3-Phospho-D-glyceroyl phosphate (R01512, EC 2.7.2.3). Catalysed by phosphoglycerate kinase: Pgk (113211422).
(8) 3-Phospho-D-glycerate <=> 2-Phospho-D-glycerate. 2-Phospho-D-glycerate <=> 3-Phospho-D-glycerate (R01518, EC 5.4.2.11). Catalysed by 2,3-bisphosphoglycerate-dependent phosphoglycerate mutase: 113201696, 113215315.
(9) 2-Phospho-D-glycerate <=> Phosphoenolpyruvate. 2-Phospho-D-glycerate <=> Phosphoenolpyruvate + H2O (R00658, EC 4.2.1.11). Catalysed by enolase 1/2/3: Eno (113211604).
(10) Phosphoenolpyruvate => Pyruvate. ATP + Pyruvate <=> ADP + Phosphoenolpyruvate (R00200, EC 2.7.1.40). Catalysed by pyruvate kinase: 113205339.

[Gluconeogenesis, oxaloacetate => fructose-6P (module M00003, complete in this genome)]
(1) Oxaloacetate => Phosphoenolpyruvate. GTP + Oxaloacetate <=> GDP + Phosphoenolpyruvate + CO2 (R00431, EC 4.1.1.32). Catalysed by phosphoenolpyruvate carboxykinase (GTP): 113208468. Alternatively: ITP + Oxaloacetate <=> IDP + Phosphoenolpyruvate + CO2 (R00726, EC 4.1.1.32). Catalysed by phosphoenolpyruvate carboxykinase (GTP): 113208468.
(2) Phosphoenolpyruvate <=> 2-Phospho-D-glycerate. Reaction R00658 (Eno), as in step 9 of module M00001.
(3) 2-Phospho-D-glycerate <=> 3-Phospho-D-glycerate. Reaction R01518 (113201696, 113215315), as in step 8 of module M00001.
(4) 3-Phospho-D-glycerate <=> 3-Phospho-D-glyceroyl phosphate. Reaction R01512 (Pgk), as in step 7 of module M00001.
(5) 3-Phospho-D-glyceroyl phosphate <=> D-Glyceraldehyde 3-phosphate. Reaction R01061 (113206897), as in step 6 of module M00001.
(6) D-Glyceraldehyde 3-phosphate <=> Glycerone phosphate. Reaction R01015 (Tpi), as in step 5 of module M00001.
(7) Glycerone phosphate + D-Glyceraldehyde 3-phosphate <=> D-Fructose 1,6-bisphosphate. Reaction R01068 (113205804, Ald1), as in step 4 of module M00001.
(8) D-Fructose 1,6-bisphosphate => D-Fructose 6-phosphate. D-Fructose 1,6-bisphosphate + H2O <=> D-Fructose 6-phosphate + Orthophosphate (R00762, EC 3.1.3.11). Catalysed by fructose-1,6-bisphosphatase I: 113201745, fbp (113204097).

[Further reactions]
- Pyruvate + Thiamin diphosphate => 2-(alpha-Hydroxyethyl)thiamine diphosphate. Pyruvate + Thiamin diphosphate <=> 2-(alpha-Hydroxyethyl)thiamine diphosphate + CO2 (R00014, EC 1.2.4.1). Catalysed by pyruvate dehydrogenase E1 component subunit alpha: 113210287, 113210289; pyruvate dehydrogenase E1 component subunit beta: Pdhb (113204862).
- 2-(alpha-Hydroxyethyl)thiamine diphosphate + Enzyme N6-(lipoyl)lysine <=> [Dihydrolipoyllysine-residue acetyltransferase] S-acetyldihydrolipoyllysine + Thiamin diphosphate (R03270, EC 1.2.4.1). Catalysed by pyruvate dehydrogenase E1 component subunit alpha: 113210287, 113210289; pyruvate dehydrogenase E1 component subunit beta: Pdhb.
- Enzyme N6-(dihydrolipoyl)lysine <=> Enzyme N6-(lipoyl)lysine. Enzyme N6-(dihydrolipoyl)lysine + NAD+ <=> Enzyme N6-(lipoyl)lysine + NADH + H+ (R07618, EC 1.8.1.4). Catalysed by dihydrolipoyl dehydrogenase: 113213499.
- alpha-D-Glucose <=> beta-D-Glucose (R01602, EC 5.1.3.3). Catalysed by aldose 1-epimerase: 113208658.
- beta-D-Glucose => beta-D-Glucose 6-phosphate. ATP + beta-D-Glucose <=> ADP + beta-D-Glucose 6-phosphate (R01600, EC 2.7.1.1). Catalysed by hexokinase: 113205114.
- beta-D-Glucose <=> beta-D-Glucose 6-phosphate. beta-D-Glucose + ADP <=> beta-D-Glucose 6-phosphate + AMP (R09086, EC 2.7.1.147). Catalysed by ADP-dependent glucokinase: 113211946.
- alpha-D-Glucose 6-phosphate => alpha-D-Glucose. alpha-D-Glucose 6-phosphate + H2O <=> alpha-D-Glucose + Orthophosphate (R01788, EC 3.1.3.9). Catalysed by glucose-6-phosphatase: G6P (113211144).
- alpha-D-Glucose 6-phosphate <=> beta-D-Glucose 6-phosphate (R02739, EC 5.1.3.15, 5.3.1.9). Catalysed by glucose-6-phosphate 1-epimerase: 113212207; glucose-6-phosphate isomerase: Pgi.
- alpha-D-Glucose 6-phosphate <=> beta-D-Fructose 6-phosphate (R02740, EC 5.3.1.9). Catalysed by glucose-6-phosphate isomerase: Pgi.
- Acetate => Acetyl-CoA. ATP + Acetate + CoA <=> AMP + Diphosphate + Acetyl-CoA (R00235, EC 6.2.1.1). Catalysed by acetyl-CoA synthetase: AcCoAS (113215271).
- Acetaldehyde <=> Acetate. Acetaldehyde + NAD+ + H2O <=> Acetate + NADH + H+ (R00710, EC 1.2.1.3). Catalysed by aldehyde dehydrogenase (NAD+): Aldh (113202362), 113206847, 113218250; aldehyde dehydrogenase family 7 member A1: Aldh7A1 (113204404).
- Acetaldehyde <=> Acetate. Acetaldehyde + NADP+ + H2O <=> Acetate + NADPH + H+ (R00711, EC 1.2.1.5). Catalysed by aldehyde dehydrogenase (NAD(P)+): Aldh-III (113213548).
- (S)-Lactate <=> Pyruvate. (S)-Lactate + NAD+ <=> Pyruvate + NADH + H+ (R00703, EC 1.1.1.27). Catalysed by L-lactate dehydrogenase: 113216680.
- Ethanol <=> Acetaldehyde. Ethanol + NADP+ <=> Acetaldehyde + NADPH + H+ (R00746, EC 1.1.1.2). Catalysed by alcohol dehydrogenase (NADP+): 113204530, 113204531, 113204541, 113205171, 113207179, 113208349, 113218238.
- Ethanol <=> Acetaldehyde. Ethanol + NAD+ <=> Acetaldehyde + NADH + H+ (R00754, EC 1.1.1.1). Catalysed by S-(hydroxymethyl)glutathione dehydrogenase / alcohol dehydrogenase: 113211723, 113211724.
- D-Glucose 1-phosphate <=> alpha-D-Glucose 6-phosphate (R00959, EC 5.4.2.2). Catalysed by phosphoglucomutase: Pgm1 (113216737); phosphoglucomutase / phosphopentomutase: Pgm2a (113202846).

[Modules complete in this genome]
- Glycolysis, core module involving three-carbon compounds (M00002)
- Gluconeogenesis, oxaloacetate => fructose-6P (M00003)
- Glycolysis (Embden-Meyerhof pathway), glucose => pyruvate (M00001)
